Biosynthesis of various antibiotics - Corynebacterium faecale
KEGG pathway cfac00998
Organism: Corynebacterium faecale (Prokaryotes > Bacteria > Actinomycetota > Corynebacterium)
Derived from the reference map by orthology, which does not show that the pathway is active here.
Class: Metabolism > Biosynthesis of other secondary metabolites

Reactions
* Anthraniloyl-CoA => 2-Methylquinolin-4-ol. Anthraniloyl-CoA + 2 Malonyl-CoA <=> 2-Methylquinolin-4-ol + 3 CO2 + 3 CoA (R12049, EC 2.3.1.-). Catalysed by acyl carrier protein: acpM (CFAEC_09825).
* O-Phospho-L-serine => N-[(2S)-2-Amino-2-carboxyethyl]-L-glutamate. O-Phospho-L-serine + L-Glutamate <=> N-[(2S)-2-Amino-2-carboxyethyl]-L-glutamate + Orthophosphate (R11705, EC 2.5.1.140). Catalysed by N-(2-amino-2-carboxyethyl)-L-glutamate synthase: sbnA (CFAEC_06255).
